# Ether lipid metabolism - Pasteurella canis
KEGG pathway pcai00565
Organism: Pasteurella canis (Prokaryotes > Bacteria > other Gammaproteobacteria > Pasteurella)
Derived from the reference map by orthology, which does not show that the pathway is active here.
Class: Metabolism > Lipid metabolism

Reactions:
O-1-Alk-1-enyl-2-acyl-sn-glycero-3-phosphoethanolamine => 1-(1-Alkenyl)-sn-glycero-3-phosphoethanolamine. O-1-Alk-1-enyl-2-acyl-sn-glycero-3-phosphoethanolamine + H2O <=> 1-(1-Alkenyl)-sn-glycero-3-phosphoethanolamine + Carboxylate (R07379, EC 3.1.1.4). Catalysed by phospholipase A1/A2: pldA (K7G93_001761).
1-Radyl-2-acyl-sn-glycero-3-phosphocholine => 1-Organyl-2-lyso-sn-glycero-3-phosphocholine. 1-Radyl-2-acyl-sn-glycero-3-phosphocholine + H2O <=> 1-Organyl-2-lyso-sn-glycero-3-phosphocholine + Carboxylate (R07387, EC 3.1.1.4). Catalysed by phospholipase A1/A2: pldA.
